# Sulfur relay system - Culex quinquefasciatus (southern house mosquito)
KEGG pathway cqu04122
Organism: Culex quinquefasciatus (southern house mosquito) (Eukaryotes > Animals > Insects > Diptera)
Genes are placed on KEGG's reference pathway by orthology. The organism may not use every step.
Class: Genetic Information Processing > Folding, sorting and degradation

Interactions and regulation (reference wiring, genes placed by orthology)
Key: -> activation, -| inhibition, => induced expression, =| repressed expression, --- binding, -+- dissociation, ..> indirect effect, -/- lost interaction, ... state change.
CpipJ_CPIJ009029 [CTU1] -> CpipJ_CPIJ015900 [CTU2]
CpipJ_CPIJ003522 [iscS] -> CpipJ_CPIJ001621 [MOCS3]
CpipJ_CPIJ002088 [URM1] -> CpipJ_CPIJ001621 [MOCS3]
CpipJ_CPIJ013435 [MOCS2B] --- CpipJ_CPIJ001621 [MOCS3]

Genes
CpipJ_CPIJ003522: cysteine desulfurase, mitochondrial [K04487; EC 2.8.1.7]
CpipJ_CPIJ002088: conserved hypothetical protein [K12161]
CpipJ_CPIJ001621: molybdenum cofactor synthesis protein 3 [K11996; EC 2.7.7.80, 2.8.1.11]
CpipJ_CPIJ009029: ATP-binding domain protein 3 [K14168; EC 2.7.7.-]
CpipJ_CPIJ015900: conserved hypothetical protein [K14169]
CpipJ_CPIJ013435: molybdenum cofactor synthesis protein 2 large subunit [K03635; EC 2.8.1.12]
